L-leucine degradation in Tortispora caseinolytica NRRL Y-17796

Class: Amino-acid degradation. Proteins placed by automatic annotation (unreviewed entries).

Sub-pathway: (S)-3-hydroxy-3-methylglutaryl-CoA from 3-isovaleryl-CoA
Step 2 of 3: methylcrotonoyl-CoA carboxylase (EC 6.4.1.4). Genes: CANCADRAFT_30445 (A0A1E4TKE4)
  3-methylbut-2-enoyl-CoA + hydrogencarbonate + ATP = 3-methyl-(2E)-glutaconyl-CoA + ADP + phosphate + H(+) [RHEA:13589]
